# Chemical carcinogenesis - receptor activation - Moschus berezovskii (Chinese forest musk deer)
KEGG pathway mbez05207
Organism: Moschus berezovskii (Chinese forest musk deer) (Eukaryotes > Animals > Mammals > Artiodactyla)
Genes are placed on KEGG's reference pathway by orthology. The organism may not use every step.
Class: Human Diseases > Cancer: overview

Interactions and regulation (reference wiring, genes placed by orthology):
  Nicotine activates CHRNA7, CHRNA4/CHRNB2, CHRNA3/CHRNB4 and CHRNA3/CHRNB2.
  CHRNA4/CHRNB2 activates JAK2.
  JAK2 activates STAT3/129549901 [STAT3].
  STAT3/129549901 [STAT3] induces expression of IKBKE and CCND1.
  CHRNA7 activates ARRB2/ARRB1 and JAK2.
  ARRB2/ARRB1 activates SRC.
  SRC activates RAF1.
  RAF1 activates RB1.
  RB1 has lost its interaction with E2F1.
  E2F1 induces expression of BIRC5, XIAP, CDC6 and CDC25A.
  4-(N-Nitrosomethylamino)-1-(3-pyridyl)-1-butanone activates CHRNA7, CHRNA4/CHRNB2, CHRNA3/CHRNB4 and CHRNA3/CHRNB2.
  N'-Nitrosonornicotine activates CHRNA7, CHRNA4/CHRNB2, CHRNA3/CHRNB4 and CHRNA3/CHRNB2.
  Calcium cation activates PIK3CB group (PIK3CB, PIK3CD, PIK3R3, PIK3R1, PIK3R2) and HRAS/KRAS/NRAS.
  PIK3CB group activates Phosphatidylinositol-3,4,5-trisphosphate.
  Phosphatidylinositol-3,4,5-trisphosphate activates AKT2/AKT1/AKT3.
  AKT2/AKT1/AKT3 activates MTOR, NFKB1/RELA and BIRC5.
  HRAS/KRAS/NRAS activates RAF1.
  RAF1 activates MAP2K1/MAP2K2 by phosphorylation.
  MAP2K1/MAP2K2 activates MAPK1/MAPK3 by phosphorylation.
  MAPK1/MAPK3 activates FOS, JUN, MYC and BCL2.
  Serotonin indirectly activates PRKCA/PRKCB/PRKCG.
  PRKCA/PRKCB/PRKCG activates RAF1.
  Bombesin indirectly activates PRKCA/PRKCB/PRKCG.
  L-Adrenaline activates ADRB1/ADRB2/ADRB3.
  ADRB1/ADRB2/ADRB3 activates GNAS/129561531 [GNAS] and GNAI3/GNAI2/GNAI1.
  GNAI3/GNAI2/GNAI1 activates PIK3CB group.
  AKT2/AKT1/AKT3 inhibits BAD by phosphorylation.
  GNAS/129561531 [GNAS] activates ADCY1 group (ADCY1, ADCY2, ADCY3, ADCY4, ADCY5, ADCY6, ADCY7, ADCY8, ADCY9).
  ADCY1 group activates 3',5'-Cyclic AMP.
  3',5'-Cyclic AMP activates PRKACB/PRKACA.
  PRKACB/PRKACA activates CREB1 group (CREB1, ATF2, ATF4, CREB3L4, CREB3L2, CREB3L1, CREB3, CREB3L3, CREB5, ATF6B, 129540547 [ATF4]) by phosphorylation.
  L-Noradrenaline activates ADRB1/ADRB2/ADRB3.
  Nicotine activates ADRB1/ADRB2/ADRB3 and CHRNA9.
  CHRNA9 activates PIK3CB group.
  PIK3CB group activates RPS6KA3 group (RPS6KA3, RPS6KA1, RPS6KA2, RPS6KA6, 129561149 [RPS6KA]).
  AKT2/AKT1/AKT3 activates ESR1/ESR2 by phosphorylation.
  RPS6KA3 group activates ESR1/ESR2.
  4-(N-Nitrosomethylamino)-1-(3-pyridyl)-1-butanone activates ADRB1/ADRB2/ADRB3 and CHRNA9.
  Bisphenol A activates ESR1/ESR2.
  ESR1/ESR2 activates SRC.
  SRC activates HRAS/KRAS/NRAS.
  MAPK1/MAPK3 activates ESR1/ESR2 by phosphorylation.
  Estradiol-17beta activates ESR1/ESR2.
  Bisphenol A activates EGFR.
  EGFR activates GRB2.
  GRB2 activates SOS1/SOS2.
  SOS1/SOS2 activates HRAS/KRAS/NRAS.
  The complex of VDR/FOS/JUN + ESR1/ESR2 induces expression of CHRNA9 and CCND3.
  Arsenite/Sodium arsenite activates EGFR.
  EGFR activates PIK3CB group.
  AKT2/AKT1/AKT3 indirectly activates MTOR.
  MTOR inhibits EIF4EBP1 by phosphorylation.
  MTOR activates RPS6KB1/RPS6KB2 by phosphorylation.
  Progesterone activates PAQR7/PAQR8/PAQR5, PGR and AR.
  PAQR7/PAQR8/PAQR5 activates PIK3CB group.
  Medroxyprogesterone acetate activates PAQR7/PAQR8/PAQR5, the complex of PGR + SRC, PGR and AR.
  The complex of PGR + SRC activates PIK3CB group and GRB2.
  PGR induces expression of CCND1, TNFSF11, STAT5A/STAT5B, BCL6, KLF5, WNT1, NOTCH2 and JAG1.
  ESR1/ESR2 induces expression of EGF, FGF16 group (FGF16, FGF6, FGF3, FGF4, FGF20, FGF18, FGF10, FGF8, FGF9, FGF17, FGF22, FGF5, FGF7) and DLL3/DLL1/DLL4.
  2,3,7,8-Tetrachlorodibenzodioxin activates AHR.
  Benzo[a]pyrene activates AHR.
  Hexachlorobenzene activates AHR.
  3,3',4,4',5-Pentachlorobiphenyl activates AHR.
  DDT activates NR1I3.
  The complex of AHR + ARNT induces expression of 129550459 [CYP1A1], CYP1B1, EPHX1 group (EPHX1, EPHX2, EPHX3, EPHX4), MGST1 group (MGST1, GSTM3, MGST3, MGST2, GSTA4, GSTO1, GSTO2, 129540698 [GST], 129540699 [GST], 129540700 [GST], 129541074 [GST], 129542339 [GST], 129542490 [GST], 129542495 [GST], 129543199 [GST], 129543258 [GST], 129543347 [GST], 129543559 [GST], 129555372 [GST]), 129540619 [UGT] group (129540619 [UGT], 129540623 [UGT], 129561582 [UGT], 129561583 [UGT], 129561589 [UGT], 129561598 [UGT], 129561600 [UGT], 129561605 [UGT], 129561647 [UGT], 129561721 [UGT], 129562005 [UGT], 129562047 [UGT]) and 129546790 [CYP2B].
  Bis(2-ethylhexyl)phthalate activates PPARA.
  Di(2-ethylhexyl) adipate activates PPARA.
  Nafenopin activates PPARA.
  Clofibrate activates PPARA.
  Phenobarbital activates NR1I3.
  Gemfibrozil activates PPARA.
  Trichloroacetate activates PPARA.
  The complex of NR1I3 + RXRA/RXRB/RXRG induces expression of 129546790 [CYP2B], 129545708 [CYP3A] group (129545708 [CYP3A], 129545709 [CYP3A], 129545710 [CYP3A], 129545713 [CYP3A], 129545715 [CYP3A]) and 129550459 [CYP1A1]/129550128 [CYP1A2].
  PPARA binds RXRA/RXRB/RXRG.

Genes:
  129540619: UDP-glucuronosyltransferase 1A1-like isoform X1 [K00699; EC 2.4.1.17]
  129540623: UDP-glucuronosyltransferase 1A3-like [K00699; EC 2.4.1.17]
  129561582: UDP-glucuronosyltransferase 2B4-like [K00699; EC 2.4.1.17]
  129561583: UDP-glucuronosyltransferase 2B4-like [K00699; EC 2.4.1.17]
  129561589: UDP-glucuronosyltransferase 2C1-like [K00699; EC 2.4.1.17]
  129561598: UDP-glucuronosyltransferase 2B17-like [K00699; EC 2.4.1.17]
  129561600: UDP-glucuronosyltransferase 2C1-like [K00699; EC 2.4.1.17]
  129561605: UDP-glucuronosyltransferase 2B4-like [K00699; EC 2.4.1.17]
  129561647: LOW QUALITY PROTEIN: UDP-glucuronosyltransferase 2C1-like [K00699; EC 2.4.1.17]
  129561721: UDP-glucuronosyltransferase 2B17-like [K00699; EC 2.4.1.17]
  129562005: UDP-glucuronosyltransferase 2B4-like [K00699; EC 2.4.1.17]
  129562047: UDP-glucuronosyltransferase 2A2 isoform X1 [K00699; EC 2.4.1.17]
  MGST1 (129536407): microsomal glutathione S-transferase 1 [K00799; EC 2.5.1.18]
  129540698: glutathione S-transferase Mu 1 [K00799; EC 2.5.1.18]
  129540699: glutathione S-transferase Mu 1-like [K00799; EC 2.5.1.18]
  129540700: glutathione S-transferase Mu 1-like [K00799; EC 2.5.1.18]
  GSTM3 (129540724): glutathione S-transferase Mu 3 [K00799; EC 2.5.1.18]
  MGST3 (129540946): microsomal glutathione S-transferase 3 [K00799; EC 2.5.1.18]
  129541074: glutathione S-transferase Mu 1-like isoform X1 [K00799; EC 2.5.1.18]
  129542339: glutathione S-transferase theta-4-like [K00799; EC 2.5.1.18]
  129542490: glutathione S-transferase theta-1 [K00799; EC 2.5.1.18]
  129542495: glutathione S-transferase theta-3-like isoform X1 [K00799; EC 2.5.1.18]
  MGST2 (129542576): microsomal glutathione S-transferase 2 [K00799; EC 2.5.1.18]
  129543199: glutathione S-transferase A2 [K00799; EC 2.5.1.18]
  GSTA4 (129543257): glutathione S-transferase A4 [K00799; EC 2.5.1.18]
  129543258: glutathione S-transferase A4-like [K00799; EC 2.5.1.18]
  129543347: LOW QUALITY PROTEIN: glutathione S-transferase A1-like [K00799; EC 2.5.1.18]
  129543559: glutathione S-transferase A1 [K00799; EC 2.5.1.18]
  129555372: glutathione S-transferase omega-1-like isoform X1 [K00799; EC 2.5.1.18]
  GSTO1 (129555374): glutathione S-transferase omega-1-like isoform X1 [K00799; EC 2.5.1.18]
  GSTO2 (129555955): glutathione S-transferase omega-2 [K00799; EC 2.5.1.18]
  PIK3CB (129547146): phosphatidylinositol 4,5-bisphosphate 3-kinase catalytic subunit beta isoform isoform X1 [K00922; EC 2.7.1.153]
  PIK3CD (129551508): phosphatidylinositol 4,5-bisphosphate 3-kinase catalytic subunit delta isoform isoform X1 [K00922; EC 2.7.1.153]
  EPHX1 (129551639): epoxide hydrolase 1 [K01253; EC 3.3.2.9]
  BAD (129548816): bcl2-associated agonist of cell death [K02158]
  BCL2 (129549902): apoptosis regulator Bcl-2 isoform X1 [K02161]
  CDC6 (129537448): cell division control protein 6 [K02213]
  NFKB1 (129562101): nuclear factor NF-kappa-B p105 subunit isoform X1 [K02580]
  PIK3R3 (129540801): phosphatidylinositol 3-kinase regulatory subunit gamma isoform X1 [K02649]
  PIK3R1 (129553207): phosphatidylinositol 3-kinase regulatory subunit alpha [K02649]
  PIK3R2 (129559156): phosphatidylinositol 3-kinase regulatory subunit beta [K02649]
  PRKCA (129544793): protein kinase C alpha type isoform X1 [K02677; EC 2.7.11.13]
  HRAS (129548597): GTPase HRas isoform X1 [K02833]
  SOS1 (129539931): son of sevenless homolog 1 isoform X1 [K03099]
  SOS2 (129562678): son of sevenless homolog 2 [K03099]
  WNT1 (129537207): proto-oncogene Wnt-1 [K03209]
  129535215: LOW QUALITY PROTEIN: heat shock protein HSP 90-alpha-like [K04079]
  HSP90AB1 (129543247): heat shock protein HSP 90-beta [K04079]
  129549628: LOW QUALITY PROTEIN: uncharacterized protein LOC129549628 [K04079]
  129550661: LOW QUALITY PROTEIN: heat shock protein HSP 90-beta-like [K04079]
  HSP90AA1 (129550665): heat shock protein HSP 90-alpha [K04079]
  ADRB1 (129555333): beta-1 adrenergic receptor [K04141]
  ADRB2 (129558283): beta-2 adrenergic receptor [K04142]
  ADRB3 (129549233): beta-3 adrenergic receptor isoform X1 [K04143]
  CACNA1A (129559399): voltage-dependent P/Q-type calcium channel subunit alpha-1A [K04344]
  PRKACB (129540637): cAMP-dependent protein kinase catalytic subunit beta isoform X1 [K04345; EC 2.7.11.11]
  PRKACA (129558401): cAMP-dependent protein kinase catalytic subunit alpha isoform X1 [K04345; EC 2.7.11.11]
  EGF (129561712): LOW QUALITY PROTEIN: pro-epidermal growth factor [K04357]
  FGF16 (129534906): fibroblast growth factor 16 [K04358]
  FGF6 (129537016): fibroblast growth factor 6 isoform X1 [K04358]
  FGF3 (129548662): fibroblast growth factor 3 [K04358]
  FGF4 (129548663): fibroblast growth factor 4 [K04358]
  FGF20 (129549223): fibroblast growth factor 20 [K04358]
  FGF18 (129553142): fibroblast growth factor 18 [K04358]
  FGF10 (129553277): fibroblast growth factor 10 [K04358]
  FGF8 (129555960): fibroblast growth factor 8 [K04358]
  FGF9 (129556389): fibroblast growth factor 9 [K04358]
  FGF17 (129557346): fibroblast growth factor 17 [K04358]
  FGF22 (129559049): fibroblast growth factor 22 isoform X1 [K04358]
  FGF5 (129562082): fibroblast growth factor 5 [K04358]
  FGF7 (129562501): fibroblast growth factor 7 [K04358]
  EGFR (129548207): epidermal growth factor receptor isoform X1 [K04361; EC 2.7.10.1]
  GRB2 (129544725): growth factor receptor-bound protein 2 [K04364]
  RAF1 (129547721): RAF proto-oncogene serine/threonine-protein kinase isoform X1 [K04366; EC 2.7.11.1]
  MAP2K1 (129562372): dual specificity mitogen-activated protein kinase kinase 1 isoform X1 [K04368; EC 2.7.12.2]
  MAP2K2 (129558523): dual specificity mitogen-activated protein kinase kinase 2 [K04369; EC 2.7.12.2]
  MAPK1 (129542485): mitogen-activated protein kinase 1 [K04371; EC 2.7.11.24]
  MAPK3 (129545501): mitogen-activated protein kinase 3 [K04371; EC 2.7.11.24]
  RPS6KA3 (129535177): ribosomal protein S6 kinase alpha-3 [K04373; EC 2.7.11.1]
  RPS6KA1 (129538601): ribosomal protein S6 kinase alpha-1 [K04373; EC 2.7.11.1]
  RPS6KA2 (129561129): ribosomal protein S6 kinase alpha-2 isoform X1 [K04373; EC 2.7.11.1]
  129561149: ribosomal protein S6 kinase alpha-3-like [K04373; EC 2.7.11.1]
  RPS6KA6 (129564221): ribosomal protein S6 kinase alpha-6 isoform X1 [K04373; EC 2.7.11.1]
  ATF4 (129536687): cyclic AMP-dependent transcription factor ATF-4 [K04374]
  129540547: LOW QUALITY PROTEIN: cyclic AMP-dependent transcription factor ATF-4-like [K04374]
  MYC (129560340): myc proto-oncogene protein [K04377]
  FOS (129563123): protein c-Fos [K04379]
  ARRB2 (129542477): beta-arrestin-2 isoform X1 [K04439]
  ARRB1 (129554677): beta-arrestin-1 isoform X1 [K04439]
  JAK2 (129557601): tyrosine-protein kinase JAK2 [K04447; EC 2.7.10.2]
  JUN (129540610): transcription factor Jun [K04448]
  ATF2 (129537505): cyclic AMP-dependent transcription factor ATF-2 isoform X1 [K04450]
  AKT2 (129546814): RAC-beta serine/threonine-protein kinase [K04456; EC 2.7.11.1]
  AKT1 (129550706): RAC-alpha serine/threonine-protein kinase [K04456; EC 2.7.11.1]
  AKT3 (129551602): RAC-gamma serine/threonine-protein kinase isoform X1 [K04456; EC 2.7.11.1]
  CCND1 (129548664): G1/S-specific cyclin-D1 [K04503]
  GNAI3 (129541702): guanine nucleotide-binding protein G(i) subunit alpha-3 [K04630]
  GNAI2 (129547858): guanine nucleotide-binding protein G(i) subunit alpha-2 [K04630]
  GNAI1 (129552346): guanine nucleotide-binding protein G(i) subunit alpha-1 [K04630]
  GNAS (129561499): guanine nucleotide-binding protein G(s) subunit alpha isoforms short isoform X1 [K04632]
  129561531: neuroendocrine secretory protein 55 [K04632]
  RPS6KB1 (129539357): ribosomal protein S6 kinase beta-1 isoform X1 [K04688; EC 2.7.11.1]
  RPS6KB2 (129548695): ribosomal protein S6 kinase beta-2 [K04688; EC 2.7.11.1]
  STAT3 (129544425): signal transducer and activator of transcription 3 [K04692]
  129549901: signal transducer and activator of transcription 3-like [K04692]
  XIAP (129564296): E3 ubiquitin-protein ligase XIAP [K04725; EC 2.3.2.27]
  RELA (129548767): transcription factor p65 [K04735]
  CHRNA3 (129550409): nicotinic acetylcholine receptor alpha-3 [K04805]
  CHRNA4 (129555571): nicotinic acetylcholine receptor alpha-4 [K04806]
  CHRNA7 (129550392): neuronal acetylcholine receptor subunit alpha-7 [K04809]
  CHRNA9 (129562048): nicotinic acetylcholine receptor alpha-9 [K04810]
  CHRNB2 (129541127): nicotinic acetylcholine receptor beta-2 [K04813]
  CHRNB4 (129550410): nicotinic acetylcholine receptor beta-4 [K04815]
  CACNA1B (129539723): voltage-dependent N-type calcium channel subunit alpha-1B [K04849]
  CACNA1C (129535727): voltage-dependent L-type calcium channel subunit alpha-1C [K04850]
  CACNA1D (129547932): voltage-dependent L-type calcium channel subunit alpha-1D isoform X1 [K04851]
  CACNA1F (129564275): voltage-dependent L-type calcium channel subunit alpha-1F [K04853]
  CACNA1S (129551192): voltage-dependent L-type calcium channel subunit alpha-1S [K04857]
  VEGFA (129543220): vascular endothelial growth factor A [K05448]
  TNFSF11 (129556590): tumor necrosis factor ligand superfamily member 11 [K05473]
  SRC (129563285): proto-oncogene tyrosine-protein kinase Src [K05704; EC 2.7.10.2]
  CREB1 (129538457): cyclic AMP-responsive element-binding protein 1 isoform X1 [K05870]
  DLL3 (129546215): delta-like protein 3 [K06051]
  DLL1 (129561086): delta-like protein 1 [K06051]
  DLL4 (129563052): delta-like protein 4 [K06051]
  JAG1 (129556496): LOW QUALITY PROTEIN: protein jagged-1 [K06052]
  RB1 (129556262): retinoblastoma-associated protein [K06618]
  CDC25A (129547792): M-phase inducer phosphatase 1 isoform X1 [K06645; EC 3.1.3.48]
  MTOR (129551531): serine/threonine-protein kinase mTOR isoform X1 [K07203; EC 2.7.11.1]
  EIF4EBP1 (129549398): eukaryotic translation initiation factor 4E-binding protein 1 [K07205]
  IKBKE (129551739): inhibitor of nuclear factor kappa-B kinase subunit epsilon isoform X1 [K07211; EC 2.7.11.10]
  PPARA (129537147): peroxisome proliferator-activated receptor alpha isoform X1 [K07294]
  129550459: cytochrome P450 1A1 [K07408; EC 1.14.14.1]
  129550128: cytochrome P450 1A2 [K07409; EC 1.14.14.1]
  CYP1B1 (129539617): cytochrome P450 1B1 [K07410; EC 1.14.14.1]
  129546790: cytochrome P450 2B4-like [K07412; EC 1.14.14.1]
  129545708: LOW QUALITY PROTEIN: cytochrome P450 3A28-like [K07424; EC 1.14.14.1]
  129545709: cytochrome P450 3A24-like isoform X1 [K07424; EC 1.14.14.1]
  129545710: cytochrome P450 3A24-like isoform X1 [K07424; EC 1.14.14.1]
  129545713: cytochrome P450 3A24 [K07424; EC 1.14.14.1]
  129545715: cytochrome P450 3A24-like [K07424; EC 1.14.14.1]
  KRAS (129537164): GTPase KRas isoform X1 [K07827]
  NRAS (129541808): GTPase NRas [K07828]
  ADCY1 (129552085): adenylate cyclase type 1 [K08041; EC 4.6.1.1]
  ADCY2 (129553378): adenylate cyclase type 2 [K08042; EC 4.6.1.1]
  ADCY3 (129539229): adenylate cyclase type 3 [K08043; EC 4.6.1.1]
  ADCY4 (129562463): adenylate cyclase type 4 [K08044; EC 4.6.1.1]
  ADCY5 (129536585): adenylate cyclase type 5 [K08045; EC 4.6.1.1]
  ADCY6 (129535859): adenylate cyclase type 6 isoform X1 [K08046; EC 4.6.1.1]
  ADCY7 (129547117): adenylate cyclase type 7 isoform X1 [K08047; EC 4.6.1.1]
  ADCY8 (129560440): adenylate cyclase type 8 [K08048; EC 4.6.1.1]
  ADCY9 (129545325): adenylate cyclase type 9 [K08049; EC 4.6.1.1]
  RXRA (129538974): retinoic acid receptor RXR-alpha isoform X1 [K08524]
  RXRB (129543407): retinoic acid receptor RXR-beta isoform X1 [K08525]
  RXRG (129541175): retinoic acid receptor RXR-gamma isoform X1 [K08526]
  VDR (129536654): vitamin D3 receptor [K08539]
  NR1I3 (129541379): nuclear receptor subfamily 1 group I member 3 [K08541]
  ESR1 (129561076): estrogen receptor [K08550]
  ESR2 (129562895): estrogen receptor beta [K08551]
  PGR (129554257): progesterone receptor isoform X1 [K08556]
  AR (129535047): androgen receptor [K08557]
  EPHX2 (129556921): bifunctional epoxide hydrolase 2 [K08726; EC 3.3.2.10, 3.1.3.76]
  BIRC5 (129544663): baculoviral IAP repeat-containing protein 5 [K08731]
  CREB5 (129552502): cyclic AMP-responsive element-binding protein 5 isoform X1 [K09047]
  CREB3L4 (129540564): cyclic AMP-responsive element-binding protein 3-like protein 4 isoform X1 [K09048]
  CREB3L2 (129552685): cyclic AMP-responsive element-binding protein 3-like protein 2 isoform X1 [K09048]
  CREB3L1 (129554794): cyclic AMP-responsive element-binding protein 3-like protein 1 isoform X1 [K09048]
  CREB3 (129556793): cyclic AMP-responsive element-binding protein 3 isoform X1 [K09048]
  CREB3L3 (129559023): cyclic AMP-responsive element-binding protein 3-like protein 3 [K09048]
  ATF6B (129543841): cyclic AMP-dependent transcription factor ATF-6 beta [K09049]
  AHR (129552282): aryl hydrocarbon receptor [K09093]
  ARNT (129540298): aryl hydrocarbon receptor nuclear translocator [K09097]
  KLF5 (129556420): Krueppel-like factor 5 [K09206]
  HSP90B1 (129537273): endoplasmin [K09487]
  CCND3 (129543836): G1/S-specific cyclin-D3 [K10152]
  STAT5A (129544422): signal transducer and activator of transcription 5A [K11223]
  STAT5B (129544423): signal transducer and activator of transcription 5B isoform X1 [K11224]
  KPNB1 (129544322): importin subunit beta-1 [K14293]
  KPNA6 (129537714): importin subunit alpha-6/7 [K15042]
  KPNA5 (129560846): importin subunit alpha-6/7 [K15042]
  KPNA2 (129544557): importin subunit alpha-1/8 [K15043]
  KPNA7 (129545153): importin subunit alpha-1/8 [K15043]
  BCL6 (129544598): B-cell lymphoma 6 protein [K15618]
  PTGES3 (129535665): prostaglandin E synthase 3 isoform X1 [K15730; EC 5.3.99.3]
  E2F1 (129562499): transcription factor E2F1 [K17454]
  AIPL1 (129537040): AH receptor-interacting protein [K17767]
  AIP (129548689): AH receptor-interacting protein [K17767]
  129552319: AH receptor-interacting protein [K17767]
  FGF2 (129542296): LOW QUALITY PROTEIN: fibroblast growth factor 2 [K18497]
  PRKCB (129545462): protein kinase C beta type isoform X1 [K19662; EC 2.7.11.13]
  PRKCG (129546400): protein kinase C gamma type [K19663; EC 2.7.11.13]
  NOTCH2 (129541080): neurogenic locus notch homolog protein 2 isoform X1 [K20994]
  EPHX3 (129559117): epoxide hydrolase 3 [K22368; EC 3.3.2.10]
  EPHX4 (129541319): epoxide hydrolase 4 [K22369; EC 3.3.-.-]
  KPNA4 (129545974): importin subunit alpha-4/3 [K23583]
  KPNA3 (129556277): importin subunit alpha-4/3 [K23583]
  129564382: importin subunit alpha-4/3 [K23583]
  KPNA1 (129535221): importin subunit alpha-5 [K23940]
  PAQR7 (129537937): membrane progestin receptor alpha [K25039]
  PAQR8 (129543878): membrane progestin receptor beta [K25040]
  PAQR5 (129563121): membrane progestin receptor gamma [K25041]
